Valine, leucine and isoleucine degradation - Thermococcus paralvinellae
KEGG pathway ths00280
Organism: Thermococcus paralvinellae (Prokaryotes > Archaea > Methanobacteriota > Thermococcus)
The steps and any description are KEGG's general ones. This genome's genes are matched to them by orthology.
Class: Metabolism > Amino acid metabolism

Propanoyl-CoA metabolism, propanoyl-CoA => succinyl-CoA (module M00741, partly present):
1) Propanoyl-CoA => (S)-Methylmalonyl-CoA. Reaction R01859. No gene is listed for this step.
2) (S)-Methylmalonyl-CoA <=> (R)-Methylmalonyl-CoA. (R)-Methylmalonyl-CoA <=> (S)-Methylmalonyl-CoA (R02765, EC 5.1.99.1). Catalysed by methylmalonyl-CoA/ethylmalonyl-CoA epimerase: TES1_1121.
3) (R)-Methylmalonyl-CoA <=> Succinyl-CoA (R00833, EC 5.4.99.2). Catalysed by methylmalonyl-CoA mutase, N-terminal domain: TES1_1320; methylmalonyl-CoA mutase, C-terminal domain: TES1_1123.

Further reactions:
- 4-Methyl-2-oxopentanoate => 3-Methylbutanoyl-CoA. 4-Methyl-2-oxopentanoate + CoA + 2 Oxidized ferredoxin <=> 3-Methylbutanoyl-CoA + CO2 + 2 Reduced ferredoxin + H+ (R08566, EC 1.2.7.7). Catalysed by 2-oxoisovalerate ferredoxin oxidoreductase alpha subunit: TES1_1553; 2-oxoisovalerate ferredoxin oxidoreductase beta subunit: TES1_1552; 2-oxoisovalerate ferredoxin oxidoreductase delta subunit: TES1_1554; 2-oxoisovalerate/pyruvate ferredoxin oxidoreductase gamma subunit: TES1_1555.
- Acetyl-CoA <=> Acetoacetyl-CoA. 2 Acetyl-CoA <=> CoA + Acetoacetyl-CoA (R00238, EC 2.3.1.9). Catalysed by acetyl-CoA C-acetyltransferase: TES1_1334.
- Acetyl-CoA + Acetoacetyl-CoA => (S)-3-Hydroxy-3-methylglutaryl-CoA. (S)-3-Hydroxy-3-methylglutaryl-CoA + CoA <=> Acetyl-CoA + H2O + Acetoacetyl-CoA (R01978, EC 2.3.3.10). Catalysed by hydroxymethylglutaryl-CoA synthase: TES1_1333.
- 3-Methyl-2-oxobutanoic acid => 2-Methylpropanoyl-CoA. 3-Methyl-2-oxobutanoic acid + CoA + 2 Oxidized ferredoxin <=> 2-Methylpropanoyl-CoA + CO2 + 2 Reduced ferredoxin + H+ (R07160, EC 1.2.7.7). Catalysed by 2-oxoisovalerate ferredoxin oxidoreductase alpha subunit: TES1_1553; 2-oxoisovalerate ferredoxin oxidoreductase beta subunit: TES1_1552; 2-oxoisovalerate ferredoxin oxidoreductase delta subunit: TES1_1554; 2-oxoisovalerate/pyruvate ferredoxin oxidoreductase gamma subunit: TES1_1555.
- (S)-3-Methyl-2-oxopentanoic acid => (S)-2-Methylbutanoyl-CoA. (S)-3-Methyl-2-oxopentanoic acid + CoA + 2 Oxidized ferredoxin <=> (S)-2-Methylbutanoyl-CoA + CO2 + 2 Reduced ferredoxin + H+ (R08567, EC 1.2.7.7). Catalysed by 2-oxoisovalerate ferredoxin oxidoreductase alpha subunit: TES1_1553; 2-oxoisovalerate ferredoxin oxidoreductase beta subunit: TES1_1552; 2-oxoisovalerate ferredoxin oxidoreductase delta subunit: TES1_1554; 2-oxoisovalerate/pyruvate ferredoxin oxidoreductase gamma subunit: TES1_1555.

Compounds on the reference map, across all species:
Acetyl-CoA; Thiamin diphosphate; Succinyl-CoA; Propanoyl-CoA; L-Leucine; 3-Methyl-2-oxobutanoic acid; Acetoacetate; L-Valine; 4-Methyl-2-oxopentanoate; Acetoacetyl-CoA; 2-Methyl-3-oxopropanoate; (S)-3-Hydroxy-3-methylglutaryl-CoA; L-Isoleucine; 2-Methylpropanoyl-CoA; (S)-3-Methyl-2-oxopentanoic acid; (S)-Methylmalonyl-CoA; (R)-3-Amino-2-methylpropanoate; (R)-Methylmalonyl-CoA; Methylmalonate; 3-Methylbutanoyl-CoA; 3-Methylcrotonyl-CoA; 3-Methylglutaconyl-CoA; L-3-Aminoisobutanoate; 2-Methylacetoacetyl-CoA; 2-Methylbut-2-enoyl-CoA; 2-Methylprop-2-enoyl-CoA; (2S,3S)-3-Hydroxy-2-methylbutanoyl-CoA; Branched chain fatty acid; 3-Hydroxyisovaleryl-CoA; (S)-3-Hydroxyisobutyryl-CoA; (S)-3-Hydroxyisobutyrate; (S)-Methylmalonate semialdehyde; Enzyme N6-(lipoyl)lysine; Enzyme N6-(dihydrolipoyl)lysine; 3-Methyl-1-hydroxybutyl-ThPP; [Dihydrolipoyllysine-residue (2-methylpropanoyl)transferase] S-(3-methylbutanoyl)dihydrolipoyllysine; 2-Methyl-1-hydroxypropyl-ThPP; [Dihydrolipoyllysine-residue (2-methylpropanoyl)transferase] S-(2-methylpropanoyl)dihydrolipoyllysine; 2-Methyl-1-hydroxybutyl-ThPP; [Dihydrolipoyllysine-residue (2-methylpropanoyl)transferase] S-(2-methylbutanoyl)dihydrolipoyllysine; (S)-2-Methylbutanoyl-CoA; 3-Hydroxyisovalerate

Related pathways:
- Citrate cycle (TCA cycle); Pyrimidine metabolism; Valine, leucine and isoleucine biosynthesis; Propanoate metabolism; Terpenoid backbone biosynthesis
